# Terpenoid backbone biosynthesis - Marinobacterium rhizophilum
KEGG pathway mrz00900
Organism: Marinobacterium rhizophilum (Prokaryotes > Bacteria > other Gammaproteobacteria > Marinobacterium)
Derived from the reference map by orthology, which does not show that the pathway is active here.
Class: Metabolism > Metabolism of terpenoids and polyketides

Terpenoids, also known as isoprenoids, are a large class of natural products consisting of isoprene (C5) units. There are two biosynthetic pathways, the mevalonate pathway and the non-mevalonate pathway or the MEP/DOXP pathway, for the terpenoid building blocks: isopentenyl diphosphate (IPP) and dimethylallyl diphosphate (DMAPP). The action of prenyltransferases then generates higher-order building blocks: geranyl diphosphate (GPP), farsenyl diphosphate (FPP), and geranylgeranyl diphosphate (GGPP), which are the precursors of monoterpenoids (C10), sesquiterpenoids (C15), and diterpenoids (C20), respectively. Condensation of these building blocks gives rise to the precursors of sterols (C30) and carotenoids (C40). The MEP/DOXP pathway is absent in higher animals and fungi, but in green plants the MEP/DOXP and mevalonate pathways co-exist in separate cellular compartments. The MEP/DOXP pathway, operating in the plastids, is responsible for the formation of essential oil monoterpenes and linalyl acetate, some sesquiterpenes, diterpenes, and carotenoids and phytol. The mevalonate pathway, operating in the cytosol, gives rise to triterpenes, sterols, and most sesquiterpenes.

C10-C20 isoprenoid biosynthesis, bacteria (module M00364, complete in this genome):
1. Dimethylallyl diphosphate + Isopentenyl diphosphate => Geranyl diphosphate. Dimethylallyl diphosphate + Isopentenyl diphosphate <=> Diphosphate + Geranyl diphosphate (R01658, EC 2.5.1.1). Catalysed by geranylgeranyl diphosphate synthase, type II: KDW95_14210.
2. Geranyl diphosphate + Isopentenyl diphosphate => trans,trans-Farnesyl diphosphate. Geranyl diphosphate + Isopentenyl diphosphate <=> Diphosphate + trans,trans-Farnesyl diphosphate (R02003, EC 2.5.1.10). Catalysed by geranylgeranyl diphosphate synthase, type II: KDW95_14210.
3. trans,trans-Farnesyl diphosphate + Isopentenyl diphosphate => Geranylgeranyl diphosphate. trans,trans-Farnesyl diphosphate + Isopentenyl diphosphate <=> Diphosphate + Geranylgeranyl diphosphate (R02061, EC 2.5.1.29). Catalysed by geranylgeranyl diphosphate synthase, type II: KDW95_14210.

C5 isoprenoid biosynthesis, mevalonate pathway (module M00095, partly present):
1. Acetyl-CoA <=> Acetoacetyl-CoA. 2 Acetyl-CoA <=> CoA + Acetoacetyl-CoA (R00238, EC 2.3.1.9). Catalysed by acetyl-CoA C-acetyltransferase: KDW95_09555, KDW95_16655, KDW95_01025, KDW95_01165, KDW95_01185, bktB (KDW95_01260), bktB (KDW95_01500), KDW95_01630, KDW95_05110, bktB (KDW95_05655).
2. Acetoacetyl-CoA + Acetyl-CoA => (S)-3-Hydroxy-3-methylglutaryl-CoA. (S)-3-Hydroxy-3-methylglutaryl-CoA + CoA <=> Acetyl-CoA + H2O + Acetoacetyl-CoA (R01978, EC 2.3.3.10). Catalysed by hydroxymethylglutaryl-CoA synthase: KDW95_09965.
3. (S)-3-Hydroxy-3-methylglutaryl-CoA => (R)-Mevalonate. (R)-Mevalonate + CoA + 2 NADP+ <=> (S)-3-Hydroxy-3-methylglutaryl-CoA + 2 NADPH + 2 H+ (R02082, EC 1.1.1.34). Catalysed by hydroxymethylglutaryl-CoA reductase (NADPH): KDW95_09975.
4. (R)-Mevalonate => (R)-5-Phosphomevalonate. ATP + (R)-Mevalonate <=> ADP + (R)-5-Phosphomevalonate (R02245, EC 2.7.1.36). Catalysed by mevalonate kinase: KDW95_09955, KDW95_09960.
5. (R)-5-Phosphomevalonate => (R)-5-Diphosphomevalonate. Reaction R03245. No gene is listed for this step.
6. (R)-5-Diphosphomevalonate => Isopentenyl diphosphate. ATP + (R)-5-Diphosphomevalonate <=> ADP + Orthophosphate + Isopentenyl diphosphate + CO2 (R01121, EC 4.1.1.33). Catalysed by diphosphomevalonate decarboxylase: mvaD (KDW95_09950).
7. Isopentenyl diphosphate <=> Dimethylallyl diphosphate (R01123, EC 5.3.3.2). Catalysed by isopentenyl-diphosphate Delta-isomerase: fni (KDW95_09970).

Further reactions:
- trans-Anhydromevalonate 5-phosphate => Isopentenyl phosphate. trans-Anhydromevalonate 5-phosphate <=> Isopentenyl phosphate + CO2 (R12895, EC 4.1.1.126). Catalysed by flavin prenyltransferase: KDW95_10570.
- D-Glyceraldehyde 3-phosphate + Pyruvate <=> 1-Deoxy-D-xylulose 5-phosphate. Pyruvate + D-Glyceraldehyde 3-phosphate <=> 1-Deoxy-D-xylulose 5-phosphate + CO2 (R05636, EC 2.2.1.7). Catalysed by 1-deoxy-D-xylulose-5-phosphate synthase: KDW95_14215.
- trans,trans-Farnesyl diphosphate => di-trans,poly-cis-Undecaprenyl diphosphate. trans,trans-Farnesyl diphosphate + 8 Isopentenyl diphosphate <=> di-trans,poly-cis-Undecaprenyl diphosphate + 8 Diphosphate (R06447, EC 2.5.1.31). Catalysed by undecaprenyl diphosphate synthase: uppS (KDW95_13405).
- trans,trans-Farnesyl diphosphate => all-trans-Octaprenyl diphosphate. trans,trans-Farnesyl diphosphate + 5 Isopentenyl diphosphate <=> all-trans-Octaprenyl diphosphate + 5 Diphosphate (R09248, EC 2.5.1.90). Catalysed by octaprenyl-diphosphate synthase: ispB (KDW95_17745).

Compounds on the reference map, across all species:
Pyruvate; Acetyl-CoA; D-Glyceraldehyde 3-phosphate; Isopentenyl diphosphate; Dimethylallyl diphosphate; Acetoacetyl-CoA; Geranyl diphosphate; Geranylgeranyl diphosphate; (S)-3-Hydroxy-3-methylglutaryl-CoA; (R)-Mevalonate; trans,trans-Farnesyl diphosphate; (R)-5-Phosphomevalonate; (2E,6E)-Farnesol; (R)-5-Diphosphomevalonate; all-trans-Hexaprenyl diphosphate; cis-1,4-Polyisoprene; 2-trans,6-trans-Farnesal; all-trans-Nonaprenyl diphosphate; all-trans-Octaprenyl diphosphate; all-trans-Heptaprenyl diphosphate; Protein C-terminal S-farnesyl-L-cysteine; di-trans,poly-cis-Undecaprenyl diphosphate; Protein C-terminal S-farnesyl-L-cysteine methyl ester; Phytyl diphosphate; ditrans,polycis-Polyprenyl diphosphate; Polyprenol; 2-C-Methyl-D-erythritol 4-phosphate; 4-(Cytidine 5'-diphospho)-2-C-methyl-D-erythritol; 2-Phospho-4-(cytidine 5'-diphospho)-2-C-methyl-D-erythritol; 1-Deoxy-D-xylulose 5-phosphate; 2-C-Methyl-D-erythritol 2,4-cyclodiphosphate; 1-Hydroxy-2-methyl-2-butenyl 4-diphosphate; Isoprene; 2-cis,6-trans-Farnesyl diphosphate; all-trans-Decaprenyl diphosphate; trans,octacis-Decaprenyl diphosphate; Farnesylcysteine; 2-cis,6-cis-Farnesyl diphosphate; tritrans,heptacis-Undecaprenyl diphosphate; trans,polycis-Polyprenyl diphosphate; S-Farnesyl protein; trans,trans-Farnesyl phosphate; Isopentenyl phosphate; (R)-Mevalonate 3-phosphate; (R)-Mevalonate 3,5-bisphosphate; trans-Anhydromevalonate 5-phosphate

Modules complete in this genome:
- C10-C20 isoprenoid biosynthesis, bacteria (M00364)

Related pathways:
- Glycolysis / Gluconeogenesis; Ubiquinone and other terpenoid-quinone biosynthesis; Cysteine and methionine metabolism
